One subsystem of 2509433.3 (emmamglass/ProbioticsAndWomensHealth), a genome-scale metabolic model of Senegalimassilia faecalis: 5 reactions and 34 genes.
The model file names no subsystems; reactions are grouped by the subsystem or pathway that their identifiers have in BiGG, VMH, KEGG or MetaCyc, so a group may be only a fragment of its pathway.
Gene identifiers with a prefix, such as csz:CSSP291_09155, appear to be sequence matches in KEGG and can belong to other species.

1. dimethyl sulfide:menaquinone oxidoreductase, EC 1.8.5.3
   H2O + Methyl sulfide + mql7 ⇌ DMSO + Menaquinol  (cytosol)
   Genes: csz:CSSP291_09155 or gpa:GPA_07500 or gpa:GPA_11580 or eyy:EGYY_26100 or dvm:DvMF_1610 or halh:HTSR_0517 or hab:SG26_16945 or hmu:Hmuk_3264 or smul:SMUL_0273 or ele:Elen_0466 or loki:Lokiarch_16140 or dsx:GD604_00775 or vfu:vfu_B00893 or hall:LC1Hm_4059 or gpa:GPA_02310 or dmi:Desmer_1106 or sutt:SUTMEG_08350 or eyy:EGYY_24700 or gpa:GPA_10040 or vsh:BSZ05_00315 or mta:Moth_1388 or vfm:VFMJ11_A0104 or hix:NTHI723_00590 or ahe:Arch_1255 or rge:RGE_20300 or cut:CUTER_00970 or sfr:Sfri_3683 or prq:CYG50_07035 or pmib:BB2000_1210

2. Phosphoadenylyl-Sulfate Reductase (Thioredoxin), EC 1.8.4.8
   3-phosphoadenylylsulfate + trdrd ⇌ Adenosine 3-5-bisphosphate + H+ + Sulfite + trdox  (cytosol)
   Genes: tsu:Tresu_1644 or esr:ES1_23600

3. alkanesulfonate, reduced-FMN:oxygen oxidoreductase, EC 1.14.14.5
   Alkanesulfonate + FMNH2 + O2 ⇌ FMN + RCHO + H2O + Sulfite  (cytosol)
   Genes: pam:PANA_1376 or kit:CFP65_5880

4. 3'-Phospho-5'-Adenylyl Sulfate 3'-Phosphohydrolase, EC 3.1.3.7
   H2O + 3-phosphoadenylylsulfate → Phosphate + APS  (cytosol)
   Genes: ele:Elen_1808

5. L-Homocysteine Hydrogen-Sulfide-Lyase (Deaminating; 2-Oxobutanoate-Forming), EC 4.4.1.2
   H2O + Homocysteine → NH3 + H+ + 2-Oxobutyrate + H2S  (cytosol)

Genes: csz:CSSP291_09155, gpa:GPA_07500, gpa:GPA_11580, eyy:EGYY_26100, dvm:DvMF_1610, halh:HTSR_0517, hab:SG26_16945, hmu:Hmuk_3264, smul:SMUL_0273, ele:Elen_0466, loki:Lokiarch_16140, dsx:GD604_00775, vfu:vfu_B00893, hall:LC1Hm_4059, gpa:GPA_02310, dmi:Desmer_1106, sutt:SUTMEG_08350, eyy:EGYY_24700, gpa:GPA_10040, vsh:BSZ05_00315, mta:Moth_1388, vfm:VFMJ11_A0104, hix:NTHI723_00590, ahe:Arch_1255, rge:RGE_20300, cut:CUTER_00970, sfr:Sfri_3683, prq:CYG50_07035, pmib:BB2000_1210, tsu:Tresu_1644, esr:ES1_23600, pam:PANA_1376, kit:CFP65_5880, ele:Elen_1808

Subsystem: Sulfur metabolism